A KEGG organism pathway
Organism: Neomicrococcus aestuarii (Prokaryotes > Bacteria > Actinomycetota > Neomicrococcus)
Derived from the reference map by orthology, which does not show that the pathway is active here.

Genes
  BHE16_02285: protein-export membrane protein SecD [K03072]
  BHE16_02290: protein-export membrane protein SecF [K03074]
  BHE16_11365: preprotein translocase subunit SecE [K03073]
  BHE16_03145: preprotein translocase subunit SecG [K03075]
  BHE16_11535: preprotein translocase subunit SecY [K03076]
  BHE16_02280: preprotein translocase subunit YajC [K03210]
  BHE16_08275: membrane protein insertase YidC [K03217]
  BHE16_00285: preprotein translocase subunit SecA [K03070; EC 7.4.2.8]
  BHE16_01745: signal recognition particle-docking protein FtsY [K03110]
  BHE16_01770: signal recognition particle protein [K03106; EC 3.6.5.4]
  BHE16_02825: Sec-independent protein translocase TatA [K03116]
  BHE16_12000: Sec-independent protein translocase TatB [K03117]
  BHE16_02820: twin arginine-targeting protein translocase TatC [K03118]

The pathway described above: Bacterial secretion system - Neomicrococcus aestuarii
KEGG pathway nae03070
Class: Environmental Information Processing > Membrane transport

Gram-negative bacteria secrete a wide range of proteins whose functions include biogenesis of organelles, such as pilli and flagella, nutrient acquisition, virulence, and efflux of drugs and other toxins. Six distinct secretion systems have been shown to mediate protein export through the inner and outer membranes of Gram-negative bacteria. These pathways are highly conserved throughout the Gram-negative bacterial species. In Gram-positive bacteria, secreted proteins are commonly translocated across the single membrane by the Sec pathway or the two-arginine (Tat) pathway.
